Glycogen metabolism in Cyprinus carpio

Class: Glycan biosynthesis. Proteins placed by automatic annotation (unreviewed entries).

Other members. Genes: ENSCCRG00010000313.1 (A0A8C1FWZ2), ENSCCRG00010002661.1 (A0A8C1GCQ5), phkb (A0A8C1GIY4), ENSCCRG00010012367.1 (A0A8C1JQZ3), ENSCCRG00010013574.1 (A0A8C1KDK6), ENSCCRG00010013535.1 (A0A8C1KWD8), ENSCCRG00010023773.1 (A0A8C1L7Q9), ENSCCRG00010032913.1 (A0A8C1MDM2)
